Neurotrophin signaling pathway - Dipodomys ordii (Ord's kangaroo rat)
KEGG pathway dord04722
Organism: Dipodomys ordii (Ord's kangaroo rat) (Eukaryotes > Animals > Mammals > Rodents)
The steps and any description are KEGG's general ones. This genome's genes are matched to them by orthology.
Class: Organismal Systems > Nervous system

[Interactions and regulation (reference wiring, genes placed by orthology)]
- Ngf activates Ntrk1 and Ngfr by binding.
- Ntrk1 activates Kidins220, Sh2b2, Sh2b1/Sh2b3, Shc1 group (Shc1, Shc2, Shc3, Shc4) and Irs1 by phosphorylation.
- Ntrk1 activates Frs2 and Plcg1/Plcg2.
- Ntrk1 binds Grb2, Abl1 and Matk.
- Frs2 binds Crk/Crkl.
- Crk/Crkl binds Rapgef1.
- Rapgef1 activates Rap1a/Rap1b.
- Rap1a/Rap1b activates Braf.
- Braf activates Map2k1/Map2k2.
- Map2k1/Map2k2 activates Mapk3/Mapk1 by phosphorylation.
- Mapk3/Mapk1 activates Rps6ka2 group (Rps6ka2, Rps6ka6, Rps6ka3, Rps6ka1) and Rps6ka5 by phosphorylation.
- Mapk3/Mapk1 inhibits Hras/Kras/Nras by phosphorylation.
- Hras/Kras/Nras activates Raf1/Braf and Pik3r1 group (Pik3r1, Pik3r3, Pik3cd, Pik3cb, Pik3ca, 106000559 [PIK3CA_B_D]).
- Hras/Kras/Nras indirectly activates Map3k3.
- Hras/Kras/Nras indirectly activates Mapk13/Mapk14/105992729 [P38] by phosphorylation.
- Map3k3 activates Map2k5 by phosphorylation.
- Map2k5 activates Mapk7 by phosphorylation.
- Mapk7 activates Rps6ka2 group by phosphorylation.
- Rps6ka2 group activates Atf4 by phosphorylation.
- Rps6ka2 group inhibits Hras/Kras/Nras by phosphorylation.
- Atf4 induces expression of Bcl2.
- Raf1/Braf activates Map2k1/Map2k2 by phosphorylation.
- Mapk13/Mapk14/105992729 [P38] activates Mapkapk2 by phosphorylation.
- Mapkapk2 activates Atf4.
- Pik3r1 group activates Akt1/Akt3/Akt2 and Pdpk1 via Phosphatidylinositol-3,4,5-trisphosphate.
- Pdpk1 activates Akt1/Akt3/Akt2.
- Akt1/Akt3/Akt2 indirectly phosphorylates Nfkbib/Nfkbia/Nfkbie.
- Akt1/Akt3/Akt2 inhibits Foxo3, Bad and Gsk3b by phosphorylation.
- Foxo3 induces expression of Faslg.
- Nfkbib/Nfkbia/Nfkbie dissociates from Nfkb1/Rela.
- Rps6ka5 activates Atf4 by phosphorylation.
- Kidins220 binds Crk/Crkl.
- Sh2b1/Sh2b3 binds Grb2.
- Grb2 binds Sos2/Sos1 and Ptpn11.
- Ptpn11 binds Pik3r1 group.
- Sos2/Sos1 activates Hras/Kras/Nras.
- Sh2b2 binds Grb2.
- Irs1 activates Pik3r1 group.
- Shc1 group binds Gab1 and Grb2.
- Gab1 binds Pik3r1 group.
- Plcg1/Plcg2 activates Prkcd via Diacylglycerol.
- Plcg1/Plcg2 activates Calml3 group (Calml3, Calml5, Calml4, Calm1, Calm2, Calml6, Calm3) via Calcium cation.
- Calml3 group activates Camk2d group (Camk2d, Camk2a, Camk2g, Camk2b, Camk4).
- Camk2d group indirectly activates Atf4.
- Prkcd activates Map2k1/Map2k2.
- Ngfr binds Arhgdib/Arhgdia, Prdm4, Maged1, Traf6, Znf274, Ripk2, Irak1 group (Irak1, Irak2, Irak3, Irak4) and Sort1.
- Ngfr inhibits Rhoa.
- Ngfr activates Cdc42, Rac1 and Bex3.
- Ngfr inhibits Pik3r1 group via N-Acylsphingosine.
- Arhgdib/Arhgdia activates Rhoa.
- Traf6 ubiquitinates Znf274.
- Traf6 activates Mapk10/Mapk9/Mapk8.
- Mapk10/Mapk9/Mapk8 activates Tp53.
- Tp53 activates Bax.
- Bex3 binds Ywhae.
- Rac1 activates Map3k1 and Map3k5.
- Map3k5 activates Map2k7.
- Map2k7 activates Mapk10/Mapk9/Mapk8.
- Map3k1 activates Map2k7.
- Cdc42 activates Map3k1 and Map3k5.
- Bdnf activates Ntrk2 and Ngfr by binding.
- Ntrk2 activates Sh2b2, Sh2b1/Sh2b3, Shc1 group and Irs1 by phosphorylation.
- Ntrk2 binds Grb2, Abl1 and Matk.
- Ntrk2 activates Plcg1/Plcg2.
- Ntf4/106001914 [NTF4] activates Ntrk2 and Ngfr by binding.
- Ntf3 activates Ntrk1, Ntrk2, Ntrk3 and Ngfr by binding.
- Ntrk3 activates Sh2b2, Sh2b1/Sh2b3, Shc1 group and Irs1 by phosphorylation.
- Ntrk3 binds Grb2, Abl1 and Matk.
- Ntrk3 activates Plcg1/Plcg2.
- Tp73 inhibits Tp53.
- The complex of Irak1 group + Traf6 indirectly activates Ikbkb.
- Ikbkb phosphorylates Nfkbib/Nfkbia/Nfkbie.

[Genes]
- Pik3cd (105999080): phosphatidylinositol 4,5-bisphosphate 3-kinase catalytic subunit delta isoform isoform X1 [K00922; EC 2.7.1.153]
- Pik3cb (105999614): phosphatidylinositol 4,5-bisphosphate 3-kinase catalytic subunit beta isoform [K00922; EC 2.7.1.153]
- 106000559: phosphatidylinositol 4,5-bisphosphate 3-kinase catalytic subunit delta isoform-like isoform X1 [K00922; EC 2.7.1.153]
- Pik3ca (106001473): phosphatidylinositol 4,5-bisphosphate 3-kinase catalytic subunit alpha isoform isoform X1 [K00922; EC 2.7.1.153]
- Plcg1 (105981663): 1-phosphatidylinositol 4,5-bisphosphate phosphodiesterase gamma-1 [K01116; EC 3.1.4.11]
- Bad (105989249): bcl2-associated agonist of cell death isoform X1 [K02158]
- Bax (105994373): apoptosis regulator BAX [K02159]
- Bcl2 (105987599): apoptosis regulator Bcl-2 [K02161]
- Calml3 (105980475): calmodulin-like protein 3 [K02183]
- Calml5 (105980483): calmodulin-like protein 5 [K02183]
- Calml4 (105982262): calmodulin-like protein 4 isoform X1 [K02183]
- Calm1 (105984794): calmodulin [K02183]
- Calm2 (105986867): calmodulin [K02183]
- Calml6 (105997102): LOW QUALITY PROTEIN: calmodulin-like protein 6 [K02183]
- Calm3 (105998081): calmodulin [K02183]
- Nfkb1 (105991225): nuclear factor NF-kappa-B p105 subunit [K02580]
- Nfkbib (105993134): NF-kappa-B inhibitor beta [K02581]
- Ngf (105991922): beta-nerve growth factor [K02582]
- Ngfr (106001021): tumor necrosis factor receptor superfamily member 16 [K02583]
- Pik3r1 (105985370): phosphatidylinositol 3-kinase regulatory subunit alpha isoform X1 [K02649]
- Pik3r3 (105986178): phosphatidylinositol 3-kinase regulatory subunit gamma [K02649]
- Hras (105998617): GTPase HRas isoform X1 [K02833]
- Gsk3b (105987982): glycogen synthase kinase-3 beta isoform X1 [K03083; EC 2.7.11.26]
- Sos2 (105982575): son of sevenless homolog 2 [K03099]
- Sos1 (105986795): son of sevenless homolog 1 [K03099]
- Traf6 (105988129): TNF receptor-associated factor 6 isoform X1 [K03175; EC 2.3.2.27]
- Ntrk1 (105996438): high affinity nerve growth factor receptor [K03176; EC 2.7.10.1]
- Rap1a (105991859): ras-related protein Rap-1A [K04353]
- Bdnf (105988089): brain-derived neurotrophic factor isoform X1 [K04355]
- Ntf3 (105991106): neurotrophin-3 isoform X1 [K04356]
- Ntrk2 (105996846): BDNF/NT-3 growth factors receptor isoform X1 [K04360; EC 2.7.10.1]
- Grb2 (106003155): growth factor receptor-bound protein 2 [K04364]
- Braf (105989470): serine/threonine-protein kinase B-raf [K04365; EC 2.7.11.1]
- Raf1 (105981244): RAF proto-oncogene serine/threonine-protein kinase [K04366; EC 2.7.11.1]
- Map2k1 (105981136): dual specificity mitogen-activated protein kinase kinase 1 [K04368; EC 2.7.12.2]
- Map2k2 (105990471): dual specificity mitogen-activated protein kinase kinase 2 [K04369; EC 2.7.12.2]
- Mapk3 (105981830): mitogen-activated protein kinase 3 [K04371; EC 2.7.11.24]
- Mapk1 (105997225): mitogen-activated protein kinase 1 [K04371; EC 2.7.11.24]
- Rps6ka2 (105991793): ribosomal protein S6 kinase alpha-2 [K04373; EC 2.7.11.1]
- Rps6ka6 (105992181): ribosomal protein S6 kinase alpha-6 isoform X1 [K04373; EC 2.7.11.1]
- Rps6ka3 (105993255): ribosomal protein S6 kinase alpha-3 [K04373; EC 2.7.11.1]
- Rps6ka1 (105997775): ribosomal protein S6 kinase alpha-1 [K04373; EC 2.7.11.1]
- Atf4 (105992070): cyclic AMP-dependent transcription factor ATF-4 [K04374]
- Faslg (105985196): tumor necrosis factor ligand superfamily member 6 [K04389]
- Rac1 (105990882): ras-related C3 botulinum toxin substrate 1 [K04392]
- Cdc42 (105997928): cell division control protein 42 homolog [K04393]
- Map3k1 (105987286): mitogen-activated protein kinase kinase kinase 1 [K04416; EC 2.7.11.25]
- Map3k3 (105998545): mitogen-activated protein kinase kinase kinase 3 isoform X1 [K04421; EC 2.7.11.25]
- Map3k5 (105993516): mitogen-activated protein kinase kinase kinase 5 [K04426; EC 2.7.11.25]
- Map2k7 (105998779): dual specificity mitogen-activated protein kinase kinase 7 isoform X1 [K04431; EC 2.7.12.2]
- Crk (105985676): adapter molecule crk [K04438]
- Crkl (105997164): crk-like protein [K04438]
- Mapk10 (105988509): mitogen-activated protein kinase 10 isoform X1 [K04440; EC 2.7.11.24]
- Mapk9 (105996777): mitogen-activated protein kinase 9 isoform X1 [K04440; EC 2.7.11.24]
- Mapk8 (105998906): mitogen-activated protein kinase 8 isoform X1 [K04440; EC 2.7.11.24]
- 105992729: mitogen-activated protein kinase 12 [K04441; EC 2.7.11.24]
- Mapk13 (105995746): mitogen-activated protein kinase 13 [K04441; EC 2.7.11.24]
- Mapk14 (105995771): mitogen-activated protein kinase 14 isoform X1 [K04441; EC 2.7.11.24]
- Mapkapk2 (105986431): MAP kinase-activated protein kinase 2 [K04443; EC 2.7.11.1]
- Rps6ka5 (105983461): ribosomal protein S6 kinase alpha-5 [K04445; EC 2.7.11.1]
- Tp53 (105983546): cellular tumor antigen p53 isoform X1 [K04451]
- Akt1 (105983045): RAC-alpha serine/threonine-protein kinase [K04456; EC 2.7.11.1]
- Akt3 (105986533): RAC-gamma serine/threonine-protein kinase isoform X1 [K04456; EC 2.7.11.1]
- Akt2 (105998099): RAC-beta serine/threonine-protein kinase [K04456; EC 2.7.11.1]
- Map2k5 (105980914): dual specificity mitogen-activated protein kinase kinase 5 [K04463; EC 2.7.12.2]
- Mapk7 (105985870): mitogen-activated protein kinase 7 [K04464; EC 2.7.11.24]
- Psen1 (105986114): presenilin 1 [K04505; EC 3.4.23.-]
- Rhoa (105994567): transforming protein RhoA [K04513]
- Camk2d (105991220): calcium/calmodulin-dependent protein kinase type II subunit delta isoform X1 [K04515; EC 2.7.11.17]
- Camk2a (105992583): calcium/calmodulin-dependent protein kinase type II subunit alpha isoform X1 [K04515; EC 2.7.11.17]
- Camk2g (105992642): calcium/calmodulin-dependent protein kinase type II subunit gamma [K04515; EC 2.7.11.17]
- Camk2b (105998261): calcium/calmodulin-dependent protein kinase type II subunit beta [K04515; EC 2.7.11.17]
- Psen2 (105986552): presenilin 2 [K04522; EC 3.4.23.-]
- Irak1 (106000170): interleukin-1 receptor-associated kinase 1 [K04730; EC 2.7.11.1]
- Irak2 (105981248): interleukin-1 receptor-associated kinase-like 2 [K04731; EC 2.7.11.1]
- Irak3 (105988596): interleukin-1 receptor-associated kinase 3 [K04732; EC 2.7.11.1]
- Irak4 (105987554): interleukin-1 receptor-associated kinase 4 isoform X1 [K04733; EC 2.7.11.1]
- Nfkbia (105982592): NF-kappa-B inhibitor alpha [K04734]
- Rela (105989242): transcription factor p65 isoform X1 [K04735]
- Ntrk3 (105982398): NT-3 growth factor receptor isoform X1 [K05101; EC 2.7.10.1]
- Plcg2 (105982979): 1-phosphatidylinositol 4,5-bisphosphate phosphodiesterase gamma-2 [K05859; EC 3.1.4.11]
- Camk4 (105988651): LOW QUALITY PROTEIN: calcium/calmodulin-dependent protein kinase type IV [K05869; EC 2.7.11.17]
- Nfkbie (105987730): NF-kappa-B inhibitor epsilon [K05872]
- Prkcd (105996605): protein kinase C delta type [K06068; EC 2.7.11.13]
- Pdpk1 (105982143): 3-phosphoinositide-dependent protein kinase 1 isoform X1 [K06276; EC 2.7.11.1]
- Rapgef1 (105989398): Rap guanine nucleotide exchange factor 1 [K06277]
- Shc1 (105984949): SHC-transforming protein 1 isoform X1 [K06279]
- Abl1 (105989403): tyrosine-protein kinase ABL1 [K06619; EC 2.7.10.2]
- Ywhae (105985830): 14-3-3 protein epsilon [K06630]
- Sh2b2 (105997315): SH2B adapter protein 2 [K07193]
- Ikbkb (105991714): inhibitor of nuclear factor kappa-B kinase subunit beta [K07209; EC 2.7.11.10]
- Ptpn11 (105990684): tyrosine-protein phosphatase non-receptor type 11 isoform X1 [K07293; EC 3.1.3.48]
- Kras (105992272): GTPase KRas isoform X1 [K07827]
- Nras (105991947): GTPase NRas [K07828]
- Rap1b (105989638): ras-related protein Rap-1b [K07836]
- Ripk2 (105982876): receptor-interacting serine/threonine-protein kinase 2 isoform X1 [K08846; EC 2.7.11.1]
- Matk (105990263): megakaryocyte-associated tyrosine-protein kinase [K08888; EC 2.7.10.2]
- Foxo3 (105990105): forkhead box protein O3 [K09408]
- Gab1 (105995676): GRB2-associated-binding protein 1 [K09593]
- Tp73 (105998323): tumor protein p73 isoform X1 [K10148]
- Sort1 (105997474): sortilin [K12388]
- Ntf4 (105994369): neurotrophin-4 [K12457]
- 106001914: neurotrophin 4 [K12457]
- Znf274 (105994315): neurotrophin receptor-interacting factor homolog [K12458]
- Sh2b1 (105982159): SH2B adaptor protein 1/3 [K12459]
- Sh2b3 (105990647): SH2B adaptor protein 1/3 [K12459]
- Kidins220 (105983701): ankyrin repeat-rich membrane spanning protein [K12460]
- Frs2 (105990098): fibroblast growth factor receptor substrate 2 [K12461]
- Arhgdib (105992276): Rho GDP-dissociation inhibitor [K12462]
- Arhgdia (105998439): Rho GDP-dissociation inhibitor [K12462]
- Prdm4 (105992019): PR domain zinc finger protein 4 [K12463; EC 2.1.1.-]
- Maged1 (106001208): melanoma-associated antigen D1 [K12464]
- Bex3 (106001510): protein BEX3 [K12465]
- Irs1 (105982400): insulin receptor substrate 1 [K16172]
- Shc2 (105990314): SHC-transforming protein 2 [K17447]
- Shc3 (105990929): SHC-transforming protein 3 [K17448]
- Shc4 (105980977): SHC-transforming protein 4 [K17449]
